EMBL GEMs Thermithiobacillus tepidarius DSM 3134: Aromatic Compounds Degradation, B Ketoadipate pathway
Organism: Thermithiobacillus tepidarius DSM 3134
4 reactions and 1 gene.
The model file names no subsystems; reactions are grouped by the subsystem or pathway that their identifiers have in BiGG, VMH, KEGG or MetaCyc, so a group may be only a fragment of its pathway.

1. Dehydroshikimate dehydratase, EC 4.2.1.118
   3-Dehydroshikimate → H2O + 3,4-Dihydroxybenzoate  (cytosol)

2. Protocatechuate 3 4 dioxygenase, EC 1.13.11.3
   O2 + 3,4-Dihydroxybenzoate → 2 H+ + Cis,cis-Butadiene-1,2,4-tricarboxylate  (cytosol)

3. MUCCY kt, EC 5.5.1.2
   H+ + Cis,cis-Butadiene-1,2,4-tricarboxylate → 4-Carboxymuconolactone  (cytosol)

4. 3-oxoadipate enol-lactone hydrolase, EC 3.1.1.24
   H2O + 5-Oxo-4,5-dihydrofuran-2-acetate → H+ + 3-Oxoadipate  (cytosol)
   Genes: WP_038018702.1